Pathway: Glycerophospholipid metabolism - Clavibacter phaseoli
KEGG pathway cpha00564
Organism: Clavibacter phaseoli (Prokaryotes > Bacteria > Actinomycetota > Clavibacter)
Derived from the reference map by orthology, which does not show that the pathway is active here.
Class: Metabolism > Lipid metabolism

[Reactions]
* Phosphatidate => CDP-diacylglycerol. CTP + Phosphatidate <=> Diphosphate + CDP-diacylglycerol (R01799, EC 2.7.7.41). Catalysed by phosphatidate cytidylyltransferase: FGI33_06315.
* Phosphatidylcholine => Choline phosphate + 1,2-Diacyl-sn-glycerol. Phosphatidylcholine + H2O <=> 1,2-Diacyl-sn-glycerol + Choline phosphate (R01312, EC 3.1.4.3). Catalysed by phospholipase C: FGI33_10855.
* sn-Glycero-3-phosphocholine => sn-Glycerol 3-phosphate + Choline. sn-Glycero-3-phosphocholine + H2O <=> Choline + sn-Glycerol 3-phosphate (R01030, EC 3.1.4.46). Catalysed by glycerophosphoryl diester phosphodiesterase: FGI33_00520, FGI33_04740.
* sn-Glycerol 3-phosphate <=> Glycerone phosphate. sn-Glycerol 3-phosphate + NAD+ <=> Glycerone phosphate + NADH + H+ (R00842, EC 1.1.1.94). Catalysed by glycerol-3-phosphate dehydrogenase (NAD(P)+): FGI33_06525.
* 1-Acyl-sn-glycerol 3-phosphate => Phosphatidate. Phosphatidate + CoA <=> 1-Acyl-sn-glycerol 3-phosphate + Acyl-CoA (R02241, EC 2.3.1.51). Catalysed by 1-acyl-sn-glycerol-3-phosphate acyltransferase: FGI33_03740.
* sn-Glycerol 3-phosphate <=> Glycerone phosphate. sn-Glycerol 3-phosphate + NADP+ <=> Glycerone phosphate + NADPH + H+ (R00844, EC 1.1.1.94). Catalysed by glycerol-3-phosphate dehydrogenase (NAD(P)+): FGI33_06525.
* sn-Glycerol 3-phosphate <=> Glycerone phosphate. sn-Glycerol 3-phosphate + FAD <=> Glycerone phosphate + FADH2 (R00848, EC 1.1.5.3). Catalysed by glycerol-3-phosphate dehydrogenase: FGI33_04005.
* sn-Glycerol 3-phosphate => CDP-glycerol. CTP + sn-Glycerol 3-phosphate <=> Diphosphate + CDP-glycerol (R00856, EC 2.7.7.39). Catalysed by glycerol-3-phosphate cytidylyltransferase: FGI33_09255.
* Phosphatidylethanolamine => Ethanolamine phosphate + 1,2-Diacyl-sn-glycerol. Phosphatidylethanolamine + H2O <=> 1,2-Diacyl-sn-glycerol + Ethanolamine phosphate (R02052, EC 3.1.4.3). Catalysed by phospholipase C: FGI33_10855.
* sn-Glycero-3-phosphoethanolamine => Ethanolamine + sn-Glycerol 3-phosphate. sn-Glycero-3-phosphoethanolamine + H2O <=> Ethanolamine + sn-Glycerol 3-phosphate (R01470, EC 3.1.4.46). Catalysed by glycerophosphoryl diester phosphodiesterase: FGI33_00520, FGI33_04740.
* CDP-diacylglycerol => Phosphatidylglycerophosphate. CDP-diacylglycerol + sn-Glycerol 3-phosphate <=> CMP + Phosphatidylglycerophosphate (R01801, EC 2.7.8.5). Catalysed by CDP-diacylglycerol---glycerol-3-phosphate 3-phosphatidyltransferase: pgsA (FGI33_02995).
* Phosphatidylglycerol => 1,2-Diacyl-sn-glycerol + 1,2-Diacyl-sn-glycerol. Phosphatidylglycerol + H2O <=> 1,2-Diacyl-sn-glycerol + sn-Glycerol 3-phosphate (R02027, EC 3.1.4.3). Catalysed by phospholipase C: FGI33_10855.
* Phosphatidylglycerol => Cardiolipin. 2 Phosphatidylglycerol <=> Cardiolipin + Glycerol (R07390, EC 2.7.8.-). Catalysed by cardiolipin synthase A/B: cls (FGI33_14015).
